A KEGG organism pathway
Organism: Rathayibacter festucae (Prokaryotes > Bacteria > Actinomycetota > Rathayibacter)
The steps and any description are KEGG's general ones. This genome's genes are matched to them by orthology.

[Reactions]
2-Oxo-3-hydroxy-4-phosphobutanoate <=> O-Phospho-4-hydroxy-L-threonine. O-Phospho-4-hydroxy-L-threonine + 2-Oxoglutarate <=> 2-Oxo-3-hydroxy-4-phosphobutanoate + L-Glutamate (R05085, EC 2.6.1.52). Catalysed by phosphoserine aminotransferase: C1I64_01620.
Pyridoxine phosphate => Pyridoxal phosphate. Pyridoxine phosphate + Oxygen <=> Hydrogen peroxide + Pyridoxal phosphate (R00278, EC 1.4.3.5). Catalysed by pyridoxamine 5'-phosphate oxidase: C1I64_08190.
D-Ribose 5-phosphate + D-Glyceraldehyde 3-phosphate + L-Glutamine => Pyridoxal phosphate. D-Ribose 5-phosphate + D-Glyceraldehyde 3-phosphate + L-Glutamine <=> Pyridoxal phosphate + L-Glutamate + 3 H2O + Orthophosphate (R10089, EC 4.3.3.6). Catalysed by pyridoxal 5'-phosphate synthase pdxS subunit: C1I64_08575; pyridoxal 5'-phosphate synthase pdxT subunit: C1I64_08570.
O-Phospho-4-hydroxy-L-threonine => 4-Hydroxy-L-threonine. O-Phospho-4-hydroxy-L-threonine + H2O <=> 4-Hydroxy-L-threonine + Orthophosphate (R05086, EC 4.2.3.1). Catalysed by threonine synthase: C1I64_03195.
Pyridoxine <=> Pyridoxal. Pyridoxine + Oxygen <=> Pyridoxal + Hydrogen peroxide (R01711, EC 1.4.3.5). Catalysed by pyridoxamine 5'-phosphate oxidase: C1I64_08190.
Pyridoxamine phosphate => Pyridoxal phosphate. Pyridoxamine phosphate + H2O + Oxygen <=> Pyridoxal phosphate + Ammonia + Hydrogen peroxide (R00277, EC 1.4.3.5). Catalysed by pyridoxamine 5'-phosphate oxidase: C1I64_08190.
Pyridoxamine <=> Pyridoxal. Pyridoxamine + H2O + Oxygen <=> Pyridoxal + Ammonia + Hydrogen peroxide (R01710, EC 1.4.3.5). Catalysed by pyridoxamine 5'-phosphate oxidase: C1I64_08190.

The pathway described above: Vitamin B6 metabolism - Rathayibacter festucae
KEGG pathway rfs00750
Class: Metabolism > Metabolism of cofactors and vitamins

[Modules complete in this genome]
Pyridoxal phosphate biosynthesis, R5P + glyceraldehyde-3P + glutamine => pyridoxal-P (M00916)
